Biosynthesis of various plant secondary metabolites - Aspergillus chevalieri
KEGG pathway ache00999
Organism: Aspergillus chevalieri (Eukaryotes > Fungi > Ascomycetes > Eurotiomycetes)
Projected from a reference pathway through KEGG orthologs, so not all of it need apply to this organism.
Only part of this genome's gene assignments is listed here.
Class: Metabolism > Biosynthesis of other secondary metabolites

## Reactions
* L-Methionine => S-Adenosyl-L-methionine. Orthophosphate + Diphosphate + S-Adenosyl-L-methionine <=> ATP + L-Methionine + H2O (R00177, EC 2.5.1.6). Catalysed by S-adenosylmethionine synthetase: SAM2 (ACHE_30138S).
* cis-beta-D-Glucosyl-2-hydroxycinnamate => cis-2-Hydroxycinnamate. cis-beta-D-Glucosyl-2-hydroxycinnamate + H2O <=> cis-2-Hydroxycinnamate + D-Glucose (R04998, EC 3.2.1.21). Catalysed by beta-glucosidase: ACHE_11466S, ACHE_20342S, ACHE_30010A, ACHE_30407A, ACHE_40332S, ACHE_41017A, ACHE_50074A, ACHE_60666S, ACHE_61024A, ACHE_80671S.
* 3-Dehydroshikimate => 3,5-Dehydroshikimate. 3-Dehydroshikimate + NADP+ <=> 3,5-Dehydroshikimate + NADPH + H+ (R12885, EC 1.1.1.25). Catalysed by pentafunctional AROM polypeptide: ACHE_30476A.
